# Inositol phosphate metabolism - Natranaerofaba carboxydovora
KEGG pathway ncd00562
Organism: Natranaerofaba carboxydovora (Prokaryotes > Bacteria > Clostridia > Natranaerofaba)
Derived from the reference map by orthology, which does not show that the pathway is active here.
Class: Metabolism > Carbohydrate metabolism

## Reactions
  3-Oxopropanoate => Acetyl-CoA. 3-Oxopropanoate + CoA + NAD+ <=> Acetyl-CoA + CO2 + NADH + H+ (R00705, EC 1.2.1.18, 1.2.1.27). Catalysed by malonate-semialdehyde dehydrogenase (acetylating) / methylmalonate-semialdehyde dehydrogenase: iolA (ACONDI_00203).
  3-Oxopropanoate => Acetyl-CoA. 3-Oxopropanoate + CoA + NADP+ <=> Acetyl-CoA + CO2 + NADPH + H+ (R00706, EC 1.2.1.18). Catalysed by malonate-semialdehyde dehydrogenase (acetylating) / methylmalonate-semialdehyde dehydrogenase: iolA.
  Glycerone phosphate => D-Glyceraldehyde 3-phosphate. D-Glyceraldehyde 3-phosphate <=> Glycerone phosphate (R01015, EC 5.3.1.1). Catalysed by triosephosphate isomerase (TIM): tpiA (ACONDI_00182).
